One subsystem of 41447 (GEMsforTrophicLevels), a genome-scale metabolic model of Seriola dumerili: 57 reactions and 4 genes.

1. HMR_2591, EC 2.3.1.21
   CoA + O-acetylcarnitine <-> acetyl-CoA + L-carnitine  (cytosol)
   Genes: cpt1a2b or cpt1b or cpt1ab or LOC111219542
   Evidence: PMID 14598172, 2351134, 6361812, 8132483

2. HMR_0159, EC 2.3.1.21
   butyryl-CoA + L-carnitine <-> CoA + O-butanoylcarnitine  (cytosol)
   Genes: cpt1a2b or cpt1b or cpt1ab or LOC111219542
   Evidence: PMID 12133002, 4475632, 5810070

3. HMR_2594, EC 2.3.1.21
   CoA + O-propanoylcarnitine <-> L-carnitine + propanoyl-CoA  (cytosol)
   Genes: cpt1a2b or cpt1b or cpt1ab or LOC111219542
   Evidence: PMID 12133002, 4475632, 5810070

4. HMR_2599, EC 2.3.1.21
   CoA + malonyl-carnitin <-> L-carnitine + malonyl-CoA  (cytosol)
   Genes: cpt1a2b or cpt1b or cpt1ab or LOC111219542
   Evidence: PMID 1735445, 1988962, 2355017, 6361812, 7892212

5. Carnitine O-Palmitoyltransferase, EC 2.3.1.21
   CoA + dodecanoylcarnitine <-> lauroyl-CoA + L-carnitine  (cytosol)
   Genes: cpt1a2b or cpt1b or cpt1ab or LOC111219542

6. HMR_2605, EC 2.3.1.21
   CoA + tridecanoylcarnitine <-> L-carnitine + tridecanoyl-CoA  (cytosol)
   Genes: cpt1a2b or cpt1b or cpt1ab or LOC111219542

7. Carnitine O-Palmitoyltransferase, EC 2.3.1.21
   CoA + tetradecanoylcarnitine <-> L-carnitine + myristoyl-CoA  (cytosol)
   Genes: cpt1a2b or cpt1b or cpt1ab or LOC111219542

8. Carnitine O-Palmitoyltransferase, EC 2.3.1.21
   (9E)-tetradecenoyl-CoA + L-carnitine <-> CoA + tetradecenoylcarnitine(5)  (cytosol)
   Genes: cpt1a2b or cpt1b or cpt1ab or LOC111219542

9. HMR_2614, EC 2.3.1.21
   (7Z)-tetradecenoyl-CoA + L-carnitine <-> CoA + tetradecenoylcarnitine(7)  (cytosol)
   Genes: cpt1a2b or cpt1b or cpt1ab or LOC111219542

10. Carnitine O-Palmitoyltransferase, EC 2.3.1.21
   5-tetradecenoyl-CoA + L-carnitine <-> CoA + tetradecenoylcarnitine(9)  (cytosol)
   Genes: cpt1a2b or cpt1b or cpt1ab or LOC111219542

11. HMR_2623, EC 2.3.1.21
   CoA + pentadecanoylcarnitine <-> L-carnitine + pentadecanoyl-CoA  (cytosol)
   Genes: cpt1a2b or cpt1b or cpt1ab or LOC111219542

12. HMR_2626, EC 2.3.1.21
   CoA + L-palmitoylcarnitine <-> L-carnitine + palmitoyl-CoA  (cytosol)
   Genes: cpt1a2b or cpt1b or cpt1ab or LOC111219542
   Evidence: PMID 1735445, 1988962, 2355017, 6361812, 7892212, 14517221, 9691089, 11790793, 14711372, 11356169, 9344464

13. Carnitine O-Palmitoyltransferase, EC 2.3.1.21
   7-hexadecenoyl-CoA + L-carnitine <-> CoA + hexadecenoylcarnitine(9)  (cytosol)
   Genes: cpt1a2b or cpt1b or cpt1ab or LOC111219542

14. HMR_2636, EC 2.3.1.21
   CoA + palmitoleoyl-carnitine <-> L-carnitine + palmitoleoyl-CoA  (cytosol)
   Genes: cpt1a2b or cpt1b or cpt1ab or LOC111219542
   Evidence: PMID 1735445, 1988962, 2355017, 6361812, 7892212

15. HMR_2642, EC 2.3.1.21
   CoA + heptadecanoylcarnitine <-> heptadecanoyl-CoA + L-carnitine  (cytosol)
   Genes: cpt1a2b or cpt1b or cpt1ab or LOC111219542

16. Carnitine O-Palmitoyltransferase, EC 2.3.1.21
   (10Z)-heptadecenoyl-CoA + L-carnitine <-> CoA + heptadecenoylcarnitine(7)  (cytosol)
   Genes: cpt1a2b or cpt1b or cpt1ab or LOC111219542

17. Carnitine O-Palmitoyltransferase, EC 2.3.1.21
   9-heptadecenoyl-CoA + L-carnitine <-> CoA + heptadecenoylcarnitine(8)  (cytosol)
   Genes: cpt1a2b or cpt1b or cpt1ab or LOC111219542

18. HMR_2654, EC 2.3.1.21
   CoA + stearoylcarnitine <-> L-carnitine + stearoyl-CoA  (cytosol)
   Genes: cpt1a2b or cpt1b or cpt1ab or LOC111219542

19. Carnitine O-Palmitoyltransferase, EC 2.3.1.21
   (13Z)-octadecenoyl-CoA + L-carnitine <-> CoA + octadecenoylcarnitine(5)  (cytosol)
   Genes: cpt1a2b or cpt1b or cpt1ab or LOC111219542

20. HMR_2660, EC 2.3.1.21
   CoA + octadecenoylcarnitine(7) <-> cis-vaccenoyl-CoA + L-carnitine  (cytosol)
   Genes: cpt1a2b or cpt1b or cpt1ab or LOC111219542

21. HMR_2663, EC 2.3.1.21
   CoA + L-oleoylcarnitine <-> L-carnitine + oleoyl-CoA  (cytosol)
   Genes: cpt1a2b or cpt1b or cpt1ab or LOC111219542
   Evidence: PMID 1735445, 1988962, 2355017, 6361812, 7892212

22. Carnitine O-Palmitoyltransferase, EC 2.3.1.21
   (9E)-octadecenoyl-CoA + L-carnitine <-> (9E)-octadecenoylcarnitine + CoA  (cytosol)
   Genes: cpt1a2b or cpt1b or cpt1ab or LOC111219542

23. Carnitine O-Palmitoyltransferase, EC 2.3.1.21
   (7Z)-octadecenoyl-CoA + L-carnitine <-> CoA + octadecenoylcarnitine(11)  (cytosol)
   Genes: cpt1a2b or cpt1b or cpt1ab or LOC111219542

24. HMR_2672, EC 2.3.1.21
   (6Z,9Z)-octadecadienoyl-CoA + L-carnitine <-> (6Z,9Z)-octadecadienoylcarnitine + CoA  (cytosol)
   Genes: cpt1a2b or cpt1b or cpt1ab or LOC111219542

25. Carnitine O-Palmitoyltransferase, EC 2.3.1.21
   CoA + nonadecanoylcarnitine <-> L-carnitine + nonadecanoyl-CoA  (cytosol)
   Genes: cpt1a2b or cpt1b or cpt1ab or LOC111219542

26. HMR_2678, EC 2.3.1.21
   CoA + eicosanoylcarnitine <-> eicosanoyl-CoA + L-carnitine  (cytosol)
   Genes: cpt1a2b or cpt1b or cpt1ab or LOC111219542

27. Carnitine O-Palmitoyltransferase, EC 2.3.1.21
   (13Z)-eicosenoyl-CoA + L-carnitine <-> CoA + eicosenoylcarnitine(7)  (cytosol)
   Genes: cpt1a2b or cpt1b or cpt1ab or LOC111219542

28. Carnitine O-Palmitoyltransferase, EC 2.3.1.21
   (11Z)-eicosenoyl-CoA + L-carnitine <-> CoA + eicosenoylcarnitine(9)  (cytosol)
   Genes: cpt1a2b or cpt1b or cpt1ab or LOC111219542

29. Carnitine O-Palmitoyltransferase, EC 2.3.1.21
   9-eicosenoyl-CoA + L-carnitine <-> CoA + eicosenoylcarnitine(11)  (cytosol)
   Genes: cpt1a2b or cpt1b or cpt1ab or LOC111219542

30. Carnitine O-Palmitoyltransferase, EC 2.3.1.21
   (8Z,11Z)-eicosadienoyl-CoA + L-carnitine <-> (8Z,11Z)-eicosadienoylcarnitine + CoA  (cytosol)
   Genes: cpt1a2b or cpt1b or cpt1ab or LOC111219542

31. Carnitine O-Palmitoyltransferase, EC 2.3.1.21
   (5Z,8Z,11Z)-eicosatrienoyl-CoA + L-carnitine <-> (5Z,8Z,11Z)-eicosatrienoylcarnitine + CoA  (cytosol)
   Genes: cpt1a2b or cpt1b or cpt1ab or LOC111219542

32. Carnitine O-Palmitoyltransferase, EC 2.3.1.21
   CoA + heneicosanoylcarnitine <-> heneicosanoyl-CoA + L-carnitine  (cytosol)
   Genes: cpt1a2b or cpt1b or cpt1ab or LOC111219542

33. Carnitine O-Palmitoyltransferase, EC 2.3.1.21
   CoA + docosanoylcarnitine <-> docosanoyl-CoA + L-carnitine  (cytosol)
   Genes: cpt1a2b or cpt1b or cpt1ab or LOC111219542

34. Carnitine O-Palmitoyltransferase, EC 2.3.1.21
   (13Z)-docosenoyl-CoA + L-carnitine <-> CoA + docosenoylcarnitine  (cytosol)
   Genes: cpt1a2b or cpt1b or cpt1ab or LOC111219542

35. Carnitine O-Palmitoyltransferase, EC 2.3.1.21
   (11Z)-docosenoyl-CoA + L-carnitine <-> CoA + docosenoylcarnitine(11)  (cytosol)
   Genes: cpt1a2b or cpt1b or cpt1ab or LOC111219542

36. Carnitine O-Palmitoyltransferase, EC 2.3.1.21
   CoA + octadecatrienoylcarnitine <-> L-carnitine + linolenoyl-CoA  (cytosol)
   Genes: cpt1a2b or cpt1b or cpt1ab or LOC111219542

37. HMR_2714, EC 2.3.1.21
   (6Z,9Z,12Z,15Z)-octadecatetraenoyl-CoA + L-carnitine <-> (6Z,9Z,12Z,15Z)-octadecatetraenoylcarnitine + CoA  (cytosol)
   Genes: cpt1a2b or cpt1b or cpt1ab or LOC111219542

38. HMR_2717, EC 2.3.1.21
   (8Z,11Z,14Z,17Z)-eicosatetraenoyl-CoA + L-carnitine <-> (8Z,11Z,14Z,17Z)-eicosatetraenoylcarnitine + CoA  (cytosol)
   Genes: cpt1a2b or cpt1b or cpt1ab or LOC111219542

39. HMR_2720, EC 2.3.1.21
   (5Z,8Z,11Z,14Z,17Z)-eicosapentaenoyl-CoA + L-carnitine <-> (5Z,8Z,11Z,14Z,17Z)-eicosapentaenoylcarnitine + CoA  (cytosol)
   Genes: cpt1a2b or cpt1b or cpt1ab or LOC111219542

40. HMR_2726, EC 2.3.1.21
   (7Z,10Z,13Z,16Z,19Z)-docosapentaenoyl-CoA + L-carnitine <-> (7Z,10Z,13Z,16Z,19Z)-docosapentaenoylcarnitine + CoA  (cytosol)
   Genes: cpt1a2b or cpt1b or cpt1ab or LOC111219542

41. HMR_2730, EC 2.3.1.21
   (4Z,7Z,10Z,13Z,16Z,19Z)-docosahexaenoyl-CoA + L-carnitine <-> CoA + docosahexaenoylcarnitine  (cytosol)
   Genes: cpt1a2b or cpt1b or cpt1ab or LOC111219542

42. Carnitine O-Palmitoyltransferase, EC 2.3.1.21
   (11Z,14Z,17Z)-eicosatrienoyl-CoA + L-carnitine <-> (11Z,14Z,17Z)-eicosatrienoylcarnitine + CoA  (cytosol)
   Genes: cpt1a2b or cpt1b or cpt1ab or LOC111219542

43. Carnitine O-Palmitoyltransferase, EC 2.3.1.21
   13,16,19-docosatrienoyl-CoA + L-carnitine <-> 13,16,19-docosatrienoylcarnitine + CoA  (cytosol)
   Genes: cpt1a2b or cpt1b or cpt1ab or LOC111219542

44. Carnitine O-Palmitoyltransferase, EC 2.3.1.21
   10,13,16,19-docosatetraenoyl-CoA + L-carnitine <-> 10,13,16,19-docosatetraenoylcarnitine + CoA  (cytosol)
   Genes: cpt1a2b or cpt1b or cpt1ab or LOC111219542

45. HMR_2742, EC 2.3.1.21
   CoA + linoleic-carnitine <-> L-carnitine + linoleoyl-CoA  (cytosol)
   Genes: cpt1a2b or cpt1b or cpt1ab or LOC111219542
   Evidence: PMID 1735445, 1988962, 2355017, 6361812, 7892212

46. HMR_2746, EC 2.3.1.21
   CoA + gamma-linolenoylcarnitine <-> gamma-linolenoyl-CoA + L-carnitine  (cytosol)
   Genes: cpt1a2b or cpt1b or cpt1ab or LOC111219542

47. HMR_2752, EC 2.3.1.21
   CoA + eicosatrienoylcarnitine <-> dihomo-gamma-linolenoyl-CoA + L-carnitine  (cytosol)
   Genes: cpt1a2b or cpt1b or cpt1ab or LOC111219542

48. HMR_2755, EC 2.3.1.21
   arachidonyl-carnitine + CoA <-> arachidonyl-CoA + L-carnitine  (cytosol)
   Genes: cpt1a2b or cpt1b or cpt1ab or LOC111219542
   Evidence: PMID 1735445, 1988962, 2355017, 6361812, 7892212

49. HMR_2759, EC 2.3.1.21
   (7Z,10Z,13Z,16Z)-docosatetraenoyl-CoA + L-carnitine <-> CoA + ocosatetraenoylcarnitine  (cytosol)
   Genes: cpt1a2b or cpt1b or cpt1ab or LOC111219542

50. HMR_2762, EC 2.3.1.21
   (4Z,7Z,10Z,13Z,16Z)-docosapentaenoyl-CoA + L-carnitine <-> (4Z,7Z,10Z,13Z,16Z)-docosapentaenoylcarnitine + CoA  (cytosol)
   Genes: cpt1a2b or cpt1b or cpt1ab or LOC111219542

51. Carnitine O-Palmitoyltransferase, EC 2.3.1.21
   (11Z,14Z)-eicosadienoyl-CoA + L-carnitine <-> CoA + eicosadienoylcarnitine  (cytosol)
   Genes: cpt1a2b or cpt1b or cpt1ab or LOC111219542

52. Carnitine O-Palmitoyltransferase, EC 2.3.1.21
   (13Z,16Z)-docosadienoyl-CoA + L-carnitine <-> (13Z,16Z)-docosadienoylcarnitine + CoA + H+  (cytosol)
   Genes: cpt1a2b or cpt1b or cpt1ab or LOC111219542

53. Carnitine O-Palmitoyltransferase, EC 2.3.1.21
   10,13,16-docosatrienoyl-CoA + L-carnitine <-> 10,13,16-docosatrienoylcarnitine + CoA  (cytosol)
   Genes: cpt1a2b or cpt1b or cpt1ab or LOC111219542

54. HMR_2877, EC 2.3.1.21
   12,15,18,21-tetracosatetraenoyl-CoA + L-carnitine <-> 12,15,18,21-tetracosatetraenoylcarnitine + CoA  (cytosol)
   Genes: cpt1a2b or cpt1b or cpt1ab or LOC111219542

55. HMR_3032, EC 2.3.1.21
   CoA + L-octanoylcarnitine <-> L-carnitine + octanoyl-CoA  (cytosol)
   Genes: cpt1a2b or cpt1b or cpt1ab or LOC111219542
   Evidence: PMID 1735445, 1988962, 2355017, 6361812, 7892212

56. HMR_3521
   4(R),8-dimethyl-nonanoyl-CoA + L-carnitine <-> 4,8-dimethylnonanoylcarnitine + CoA  (cytosol)

57. HMR_8419
   2(S),6-dimethyl-heptanoyl-CoA + L-carnitine <-> 2,6-dimethylheptanoyl-carnitine + CoA  (cytosol)

Genes: cpt1a2b, cpt1b, cpt1ab, LOC111219542

Subsystem: Carnitine shuttle (cytosolic)